Pathway: Calcium signaling pathway - Corticium candelabrum
KEGG pathway cclm04020
Organism: Corticium candelabrum (Eukaryotes > Animals > other Metazoa > Poriferans)
The steps and any description are KEGG's general ones. This genome's genes are matched to them by orthology.
Only part of this genome's gene assignments is listed here.
Class: Environmental Information Processing > Signal transduction

Ca2+ that enters the cell from the outside is a principal source of signal Ca2+. Entry of Ca2+ is driven by the presence of a large electrochemical gradient across the plasma membrane. Cells use this external source of signal Ca2+ by activating various entry channels with widely different properties. The voltage-operated channels (VOCs) are found in excitable cells and generate the rapid Ca2+ fluxes that control fast cellular processes. There are many other Ca2+-entry channels, such as the receptor-operated channels (ROCs), for example the NMDA (N-methyl-D-aspartate) receptors (NMDARs) that respond to glutamate. There also are second-messenger-operated channels (SMOCs) and store-operated channels (SOCs). The other principal source of Ca2+ for signalling is the internal stores that are located primarily in the endoplasmic/sarcoplasmic reticulum (ER/SR), in which inositol-1,4,5-trisphosphate receptors (IP3Rs) or ryanodine receptors (RYRs) regulate the release of Ca2+. The principal activator of these channels is Ca2+ itself and this process of Ca2+-induced Ca2+ release is central to the mechanism of Ca2+ signalling. Various second messengers or modulators also control the release of Ca2+. IP3, which is generated by pathways using different isoforms of phospholipase C (PLCbeta, delta, epsilon, gamma and zeta), regulates the IP3Rs. Cyclic ADP-ribose (cADPR) releases Ca2+ via RYRs. Nicotinic acid adenine dinucleotide phosphate (NAADP) may activate a distinct Ca2+ release mechanism on separate acidic Ca2+ stores. Ca2+ release via the NAADP-sensitive mechanism may also feedback onto either RYRs or IP3Rs. cADPR and NAADP are generated by CD38. This enzyme might be sensitive to the cellular metabolism, as ATP and NADH inhibit it. The influx of Ca2+ from the environment or release from internal stores causes a very rapid and dramatic increase in cytoplasmic calcium concentration, which has been widely exploited for signal transduction. Some proteins, such as troponin C (TnC) involved in muscle contraction, directly bind to and sense Ca2+. However, in other cases Ca2+ is sensed through intermediate calcium sensors such as calmodulin (CALM).

Interactions and regulation (reference wiring, genes placed by orthology):
- Key: -> activation, -| inhibition, => induced expression, =| repressed expression, --- binding, -+- dissociation, ..> indirect effect, -/- lost interaction, ... state change.
- 134184240 [SLC8A] is linked to Sodium cation and Calcium cation (relation type not given)
- Calcium cation is linked to 134195887 [MCU] (relation type not given)
- 134186782 [ATP2B] is linked to Calcium cation (relation type not given)
- 134181856 [ADCY2]/134189400 [ADCY9] is linked to 134185172 [PKA] via 3',5'-Cyclic AMP
- 134189439 [STIM2] -> 134195679 [ORAI1]
- 134195679 [ORAI1] is linked to Calcium cation (relation type not given)
- The complex of 134180689 [VDAC2] + 134183635 [PPIF] is linked to Calcium cation (relation type not given)
- 134197577 [CACNA1D] is linked to Calcium cation (relation type not given)
- 134180635 [P2RX4] is linked to Calcium cation (relation type not given)
- 134185626 [ATP2A] is linked to Calcium cation (relation type not given)
- 134193757 [EGFR]/134188112 [FGFR1]/134188239 [FGFR3] -> 134178762 [PLCG1]
- 134178762 [PLCG1] is linked to 134195608 [ITPR1] via D-myo-Inositol 1,4,5-trisphosphate
- 134178762 [PLCG1] is linked to 134185091 [PRKCA] via Diacylglycerol
- 134195608 [ITPR1] is linked to Calcium cation (relation type not given)
- 134185091 [PRKCA] is linked to Calcium cation (relation type not given)
- 134180281 [CD38] is linked to ATP and NADH (relation type not given)
- 134180281 [CD38] is linked to 134191221 [TPCN2] via Nicotinic acid adenine dinucleotide phosphate
- 134191221 [TPCN2] is linked to Calcium cation (relation type not given)
- 134183886 [SPHK] is linked to Sphingosine 1-phosphate (relation type not given)
- 1-Phosphatidyl-1D-myo-inositol 3,5-bisphosphate is linked to 134191221 [TPCN2] (relation type not given)

Genes:
- 134179709: phosphorylase kinase gamma subunit [K00871; EC 2.7.11.19]
- 134178762: phosphatidylinositol phospholipase C, gamma-1 [K01116; EC 3.1.4.11]
- 134180281: ADP-ribosyl cyclase 1 [K01242; EC 3.2.2.6, 2.4.99.20]
- 134185091: classical protein kinase C alpha type [K02677; EC 2.7.11.13]
- 134198424: cholecystokinin A receptor [K04194]
- 134176431: lutropin-choriogonadotropic hormone receptor [K04248]
- 134185172: protein kinase A [K04345; EC 2.7.11.11]
- 134193757: epidermal growth factor receptor [K04361; EC 2.7.10.1]
- 134188112: fibroblast growth factor receptor 1 [K04362; EC 2.7.10.1]
- 134178246: calcium/calmodulin-dependent protein kinase type II subunit alpha-like [K04515; EC 2.7.11.17]
- 134186714: calcium/calmodulin-dependent protein kinase type II subunit alpha-like [K04515; EC 2.7.11.17]
- 134183886: sphingosine kinase [K04718; EC 2.7.1.91]
- 134197577: voltage-dependent calcium channel L type alpha-1D [K04851]
- 134195608: inositol 1,4,5-triphosphate receptor type 1 [K04958]
- 134188239: fibroblast growth factor receptor 3-like [K05094; EC 2.7.10.1]
- 134180635: P2X purinoceptor 4-like [K05218]
- 134184240: solute carrier family 8 (sodium/calcium exchanger) [K05849]
- 134186782: P-type Ca2+ transporter type 2B [K05850; EC 7.2.2.10]
- 134185626: P-type Ca2+ transporter type 2A [K05853; EC 7.2.2.10]
- 134192300: calcium/calmodulin-dependent protein kinase IV [K05869; EC 2.7.11.17]
- 134181856: adenylate cyclase 2 [K08042; EC 4.6.1.1]
- 134189400: adenylate cyclase 9 [K08049; EC 4.6.1.1]
- 134196981: calcium/calmodulin-dependent protein kinase I [K08794; EC 2.7.11.17]
- 134183635: peptidyl-prolyl isomerase F (cyclophilin D) [K09565; EC 5.2.1.8]
- 134197323: nitric-oxide synthase, brain [K13240; EC 1.14.13.39]
- 134191221: two pore calcium channel protein 2 [K14077]
- 134180689: voltage-dependent anion channel protein 2 [K15040]
- 134195679: calcium release-activated calcium channel protein 1 [K16056]
- 134189439: stromal interaction molecule 2 [K18196]
- 134195887: calcium uniporter protein, mitochondrial [K20858]
